Glyoxylate cycle in Thermaurantimonas aggregans

Class: Carbohydrate metabolism. Proteins placed by automatic annotation (unreviewed entries).

Sub-pathway: (S)-malate from isocitrate
Step 2 of 2: malate synthase (EC 2.3.3.9). Genes: aceB (JCM31826_20560, A0A401XNH7)
  glyoxylate + acetyl-CoA + H2O = (S)-malate + CoA + H(+) [RHEA:18181]
